Organism: Sorghum bicolor
Source: SorghumCyc 1.0.1 (computationally predicted pathway/genome database)

Reaction steps:
1. nitrite + a reduced ferredoxin => ammonia + H2O + an oxidized ferredoxin (EC 1.7.7.-)
   no enzyme is linked to this step in the database
2. ammonia + L-glutamate + ATP => L-glutamine + ADP + phosphate (EC 6.3.1.2)
   enzyme: ankyrin-kinase, putative, expressed, encoded by Sb03g008630.1 (SB03G008630.1), Sb03g030890.1 (SB03G030890.1), Sb03g034440.1 (SB03G034440.1), Sb03g034570.1 (SB03G034570.1), Sb03g042410.1 (SB03G042410.1), Sb02g000740.1 (SB02G000740.1), Sb02g000745.1 (SB02G000745.1), Sb02g011690.1 (SB02G011690.1), Sb02g031600.1 (SB02G031600.1), Sb02g033100.1 (SB02G033100.1), Sb02g039310.1 (SB02G039310.1), Sb02g040300.1 (SB02G040300.1), Sb01g000310.1 (SB01G000310.1), Sb01g046460.1 (SB01G046460.1), Sb01g003640.1 (SB01G003640.1), Sb01g003640.2 (SB01G003640.2), Sb01g003640.3 (SB01G003640.3), Sb01g020230.1 (SB01G020230.1), Sb01g021350.1 (SB01G021350.1), Sb10g005460.1 (SB10G005460.1), Sb10g008270.1 (SB10G008270.1), Sb10g024900.1 (SB10G024900.1), Sb10g025430.1 (SB10G025430.1), Sb09g004060.1 (SB09G004060.1), Sb09g025830.1 (SB09G025830.1), Sb08g003960.1 (SB08G003960.1), Sb08g003960.2 (SB08G003960.2), Sb08g018240.1 (SB08G018240.1), Sb08g020025.1 (SB08G020025.1), Sb08g020040.1 (SB08G020040.1), Sb07g000410.1 (SB07G000410.1), Sb07g006310.1 (SB07G006310.1), Sb07g006320.1 (SB07G006320.1), Sb07g020260.1 (SB07G020260.1), Sb06g027970.1 (SB06G027970.1), Sb06g028150.1 (SB06G028150.1), Sb06g031750.1 (SB06G031750.1), Sb06g031750.2 (SB06G031750.2), Sb06g031750.3 (SB06G031750.3), Sb06g031750.4 (SB06G031750.4), Sb06g033740.1 (SB06G033740.1), Sb05g003840.1 (SB05G003840.1), Sb05g026530.1 (SB05G026530.1), Sb04g001590.1 (SB04G001590.1), Sb04g004950.1 (SB04G004950.1), Sb04g007765.1 (SB04G007765.1), Sb04g007770.1 (SB04G007770.1), Sb04g008690.1 (SB04G008690.1), Sb04g021500.1 (SB04G021500.1), Sb04g024680.1 (SB04G024680.1), Sb04g025550.1 (SB04G025550.1), Sb04g028160.1 (SB04G028160.1), Sb04g035290.1 (SB04G035290.1), Sb04g035290.2 (SB04G035290.2), Sb03g002580.1 (SB03G002580.1)
   enzyme: glutamine synthetase root isozyme 3, putative, expressed, encoded by Sb01g042450.1 (SB01G042450.1), Sb01g010270.1 (SB01G010270.1), Sb06g031460.1 (SB06G031460.1), Sb06g031460.2 (SB06G031460.2), Sb06g031470.1 (SB06G031470.1), Sb04g028690.1 (SB04G028690.1), Sb04g028690.2 (SB04G028690.2), Sb04g028690.3 (SB04G028690.3), Sb04g028690.4 (SB04G028690.4)
3. NO3- + NADH => nitrite + H2O + NAD+ (EC 1.7.1.1)
   no enzyme is linked to this step in the database

Genes (75): Sb03g008630.1, Sb03g030890.1, Sb03g034440.1, Sb03g034570.1, Sb03g042410.1, Sb01g042450.1, Sb02g000740.1, Sb02g000745.1, Sb02g011690.1, Sb02g031600.1, Sb02g033100.1, Sb02g039310.1, Sb02g040300.1, Sb01g000310.1, Sb01g046460.1, Sb01g003640.1, Sb01g003640.2, Sb01g003640.3, Sb01g010270.1, Sb01g020230.1, Sb01g021350.1, Sb10g005460.1, Sb10g008270.1, Sb10g024900.1, Sb10g025430.1, Sb09g004060.1, Sb09g025830.1, Sb08g003960.1, Sb08g003960.2, Sb08g018240.1, Sb08g020025.1, Sb08g020040.1, Sb07g000410.1, Sb07g006310.1, Sb07g006320.1, Sb07g020260.1, Sb06g027970.1, Sb06g028150.1, Sb06g031460.1, Sb06g031460.2, Sb06g031470.1, Sb06g031750.1, Sb06g031750.2, Sb06g031750.3, Sb06g031750.4, Sb06g033740.1, Sb05g003840.1, Sb05g026530.1, Sb04g001590.1, Sb04g004950.1, Sb04g007765.1, Sb04g007770.1, Sb04g008690.1, Sb04g021500.1, Sb04g024680.1, Sb04g025550.1, Sb04g028160.1, Sb04g028690.1, Sb04g028690.2, Sb04g028690.3, Sb04g028690.4, Sb04g035290.1, Sb04g035290.2, Sb03g002580.1, Sb03g037870.1, Sb03g004290.1, Sb03g004270.1, Sb04g034470.1, Sb04g024300.1, Sb04g007060.1, Sb07g026290.1, Sb07g022750.1, Sb09g023850.1, Sb09g003680.1, Sb10g023420.1

The pathway described above is: nitrate reduction II (assimilatory)

Identifier: PWY-381
Synonyms: nitrate assimilation
Pathway class: Nitrogen compounds
Expected taxonomic range: Embryophyta
Evidence: computational
